AGORA2 Paraclostridium bifermentans MGYG HGUT 00024: Urea cycle
Organism: Paraclostridium bifermentans MGYG HGUT 00024
5 reactions and 5 genes.
Reactions are grouped by the subsystem they have in other AGORA2 strains.

1. Acetylornithine deacetylase, reversible (ACODAr), EC 3.5.1.14, 3.5.1.16
   N(2)-acetyl-L-ornithine + H2O <=> Acetate + Ornithine  (cytoplasm)
   Genes: Paraclostridium_bifermentans_MGYG_HGUT_00024__.RAST.CDS.2495

2. ornithine carbamoyltransferase (OCBT), EC 2.1.3.3
   Carbamoyl phosphate + Ornithine <=> L-citrulline + H+ + phosphate  (cytoplasm)
   Genes: Paraclostridium_bifermentans_MGYG_HGUT_00024__.RAST.CDS.572 or Paraclostridium_bifermentans_MGYG_HGUT_00024__.RAST.CDS.1807

3. Arginase (ARGN), EC 3.5.3.1
   L-arginine + H2O => Ornithine + Urea  (cytoplasm)
   Genes: Paraclostridium_bifermentans_MGYG_HGUT_00024__.RAST.CDS.2129

4. L-Glutamate 5-Semialdehyde Dehydratase (Spontaneous) (G5SADs)
   L-Glutamate 5-semialdehyde => 1-Pyrroline-5-carboxylate + H2O + H+  (cytoplasm)

5. Spermidine Synthase (SPMS), EC 2.5.1.16
   S-Adenosylmethioninamine + Putrescine => 5-Methylthioadenosine + H+ + Spermidine  (cytoplasm)
   Genes: Paraclostridium_bifermentans_MGYG_HGUT_00024__.RAST.CDS.1799

Genes: Paraclostridium_bifermentans_MGYG_HGUT_00024__.RAST.CDS.2495, Paraclostridium_bifermentans_MGYG_HGUT_00024__.RAST.CDS.2129, Paraclostridium_bifermentans_MGYG_HGUT_00024__.RAST.CDS.572, Paraclostridium_bifermentans_MGYG_HGUT_00024__.RAST.CDS.1807, Paraclostridium_bifermentans_MGYG_HGUT_00024__.RAST.CDS.1799